Pathway: Protein export - Methanobacterium congolense
KEGG pathway mcub03060
Organism: Methanobacterium congolense (Prokaryotes > Archaea > Methanobacteriota > Methanobacterium)
Projected from a reference pathway through KEGG orthologs, so not all of it need apply to this organism.
Class: Genetic Information Processing > Folding, sorting and degradation

Genes
* secY (MCBB_1358): Protein translocase subunit SecY [K03076]
* secD (MCBB_1240): Protein-export membrane protein SecD [K03072]
* secF (MCBB_1239): Protein-export membrane protein SecF [K03074]
* srp54 (MCBB_2210): Signal recognition particle 54 kDa protein [K03106; EC 3.6.5.4]
* ftsY (MCBB_1713): Signal recognition particle receptor FtsY [K03110]
* MCBB_0408: Preprotein translocase subunit secE [K07342]
* srp19 (MCBB_0504): Signal recognition particle 19 kDa protein [K03105]
* MCBB_0079: putative arsenical pump-driving ATPase [K01551; EC 7.3.2.7, 7.3.-.-]
* MCBB_1256: Region of a membrane-bound protein predicted to be embedded in the membrane [K03116]
* tatC (MCBB_1255): Sec-independent protein translocase protein TatC [K03118]
* MCBB_2363: putative protein MJ0260 [K13280; EC 3.4.21.89]
